Organism: Electrophorus electricus. Proteins placed by automatic annotation (unreviewed entries).

Member: 3-hydroxyacyl-[acyl-carrier-protein] dehydratase (EC 4.2.1.59); 3-oxoacyl-[acyl-carrier-protein] reductase (EC 1.1.1.100); beta-ketoacyl-[acyl-carrier-protein] synthase I (EC 2.3.1.41); [acyl-carrier-protein] S-malonyltransferase (EC 2.3.1.39); enoyl-[acyl-carrier-protein] reductase (NADPH, Re-specific) (EC 1.3.1.39); enoyl-[acyl-carrier-protein] reductase (EC 1.3.1.104); oleoyl-[acyl-carrier-protein] hydrolase (EC 3.1.2.14); [acyl-carrier-protein] S-acetyltransferase (EC 2.3.1.38). Genes: FASN (A0A4W4FSR2)
  a (3R)-hydroxyacyl-[ACP] = a (2E)-enoyl-[ACP] + H2O [RHEA:13097]
  (3R)-hydroxydecanoyl-[ACP] = (2E)-decenoyl-[ACP] + H2O [RHEA:41860]
  a (3R)-hydroxyacyl-[ACP] + NADP(+) = a 3-oxoacyl-[ACP] + NADPH + H(+) [RHEA:17397]
  a fatty acyl-[ACP] + malonyl-[ACP] + H(+) = a 3-oxoacyl-[ACP] + holo-[ACP] + CO2 [RHEA:22836]
  holo-[ACP] + malonyl-CoA = malonyl-[ACP] + CoA [RHEA:41792]
  hexanoyl-[ACP] + malonyl-[ACP] + H(+) = 3-oxooctanoyl-[ACP] + holo-[ACP] + CO2 [RHEA:41836]
  decanoyl-[ACP] + malonyl-[ACP] + H(+) = 3-oxododecanoyl-[ACP] + holo-[ACP] + CO2 [RHEA:41868]
  dodecanoyl-[ACP] + malonyl-[ACP] + H(+) = 3-oxotetradecanoyl-[ACP] + holo-[ACP] + CO2 [RHEA:41884]
  tetradecanoyl-[ACP] + malonyl-[ACP] + H(+) = 3-oxohexadecanoyl-[ACP] + holo-[ACP] + CO2 [RHEA:41900]
  octanoyl-[ACP] + malonyl-[ACP] + H(+) = 3-oxodecanoyl-[ACP] + holo-[ACP] + CO2 [RHEA:41852]
  butanoyl-[ACP] + malonyl-[ACP] + H(+) = 3-oxohexanoyl-[ACP] + holo-[ACP] + CO2 [RHEA:41820]
  a 2,3-saturated acyl-[ACP] + NADP(+) = a (2E)-enoyl-[ACP] + NADPH + H(+) [RHEA:22564]
  (3R)-hydroxyhexadecanoyl-[ACP] = (2E)-hexadecenoyl-[ACP] + H2O [RHEA:41908]
  3-oxohexanoyl-[ACP] + NADPH + H(+) = (3R)-hydroxyhexanoyl-[ACP] + NADP(+) [RHEA:41824]
  hexadecanoyl-[ACP] + malonyl-[ACP] + H(+) = 3-oxooctadecanoyl-[ACP] + holo-[ACP] + CO2 [RHEA:41916]
  (3R)-hydroxyoctanoyl-[ACP] = (2E)-octenoyl-[ACP] + H2O [RHEA:41844]
  (3R)-hydroxybutanoyl-[ACP] = (2E)-butenoyl-[ACP] + H2O [RHEA:41808]
  3-oxohexadecanoyl-[ACP] + NADPH + H(+) = (3R)-hydroxyhexadecanoyl-[ACP] + NADP(+) [RHEA:41904]
  (3R)-hydroxydodecanoyl-[ACP] = (2E)-dodecenoyl-[ACP] + H2O [RHEA:41876]
  (3R)-hydroxyhexanoyl-[ACP] = (2E)-hexenoyl-[ACP] + H2O [RHEA:41828]
  3-oxodecanoyl-[ACP] + NADPH + H(+) = (3R)-hydroxydecanoyl-[ACP] + NADP(+) [RHEA:41856]
  3-oxooctanoyl-[ACP] + NADPH + H(+) = (3R)-hydroxyoctanoyl-[ACP] + NADP(+) [RHEA:41840]
  (3R)-hydroxytetradecanoyl-[ACP] = (2E)-tetradecenoyl-[ACP] + H2O [RHEA:41892]
  3-oxobutanoyl-[ACP] + NADPH + H(+) = (3R)-hydroxybutanoyl-[ACP] + NADP(+) [RHEA:41804]
  (2E)-butenoyl-[ACP] + NADPH + H(+) = butanoyl-[ACP] + NADP(+) [RHEA:41812]
  tetradecanoyl-[ACP] + H2O = tetradecanoate + holo-[ACP] + H(+) [RHEA:30123]
  holo-[ACP] + acetyl-CoA = acetyl-[ACP] + CoA [RHEA:41788]
  hexadecanoyl-[ACP] + H2O = hexadecanoate + holo-[ACP] + H(+) [RHEA:41932]
  3-oxooctadecanoyl-[ACP] + NADPH + H(+) = (3R)-hydroxyoctadecanoyl-[ACP] + NADP(+) [RHEA:41920]
  (2E)-hexenoyl-[ACP] + NADPH + H(+) = hexanoyl-[ACP] + NADP(+) [RHEA:41832]
  (2E)-hexadecenoyl-[ACP] + NADPH + H(+) = hexadecanoyl-[ACP] + NADP(+) [RHEA:41912]
  (2E)-octadecenoyl-[ACP] + NADPH + H(+) = octadecanoyl-[ACP] + NADP(+) [RHEA:41928]
  (2E)-decenoyl-[ACP] + NADPH + H(+) = decanoyl-[ACP] + NADP(+) [RHEA:41864]
  (2E)-dodecenoyl-[ACP] + NADPH + H(+) = dodecanoyl-[ACP] + NADP(+) [RHEA:41880]
  (2E)-tetradecenoyl-[ACP] + NADPH + H(+) = tetradecanoyl-[ACP] + NADP(+) [RHEA:41896]
  acetyl-[ACP] + malonyl-[ACP] + H(+) = 3-oxobutanoyl-[ACP] + holo-[ACP] + CO2 [RHEA:41800]
  3-oxotetradecanoyl-[ACP] + NADPH + H(+) = (3R)-hydroxytetradecanoyl-[ACP] + NADP(+) [RHEA:41888]
  3-oxododecanoyl-[ACP] + NADPH + H(+) = (3R)-hydroxydodecanoyl-[ACP] + NADP(+) [RHEA:41872]
  (2E)-octenoyl-[ACP] + NADPH + H(+) = octanoyl-[ACP] + NADP(+) [RHEA:41848]
  (3R)-hydroxyoctadecanoyl-[ACP] = (2E)-octadecenoyl-[ACP] + H2O [RHEA:41924]
Member: very-long-chain 3-oxoacyl-CoA synthase (EC 2.3.1.199). Genes: ELOVL1 (A0A4W4EAZ6), elovl7a (A0A4W4FJC1), elovl1a (A0A4W4FSM1), ELOVL7 (A0A4W4HCV1), elovl4a (A0A4W4HF12)
  a very-long-chain acyl-CoA + malonyl-CoA + H(+) = a very-long-chain 3-oxoacyl-CoA + CO2 + CoA [RHEA:32727]
Member: very-long-chain 3-oxoacyl-CoA synthase (EC 2.3.1.199). Genes: ELOVL6 (A0A4W4EKQ0)
  a very-long-chain acyl-CoA + malonyl-CoA + H(+) = a very-long-chain 3-oxoacyl-CoA + CO2 + CoA [RHEA:32727]
  hexadecanoyl-CoA + malonyl-CoA + H(+) = 3-oxooctadecanoyl-CoA + CO2 + CoA [RHEA:35315]
  (9Z,12Z,15Z)-octadecatrienoyl-CoA + malonyl-CoA + H(+) = (11Z,14Z,17Z)-3-oxoeicosatrienoyl-CoA + CO2 + CoA [RHEA:36523]
  (9Z,12Z)-octadecadienoyl-CoA + malonyl-CoA + H(+) = (11Z,14Z)-3-oxoicosa-11,14-dienoyl-CoA + CO2 + CoA [RHEA:36503]
  (9Z)-octadecenoyl-CoA + malonyl-CoA + H(+) = 3-oxo-(11Z)-eicosenoyl-CoA + CO2 + CoA [RHEA:36511]
  (9Z)-hexadecenoyl-CoA + malonyl-CoA + H(+) = 3-oxo-(11Z)-octadecenoyl-CoA + CO2 + CoA [RHEA:39675]
  dodecanoyl-CoA + malonyl-CoA + H(+) = 3-oxotetradecanoyl-CoA + CO2 + CoA [RHEA:60140]
  tetradecanoyl-CoA + malonyl-CoA + H(+) = 3-oxohexadecanoyl-CoA + CO2 + CoA [RHEA:39167]
Member: [acyl-carrier-protein] S-malonyltransferase (EC 2.3.1.39). Genes: MCAT (A0A4W4DN14), pks1 (A0A4W4F424), si:dkey-61p9.11 (A0A4W4F6G8)
  holo-[ACP] + malonyl-CoA = malonyl-[ACP] + CoA [RHEA:41792]
Member: very-long-chain (3R)-3-hydroxyacyl-CoA dehydratase (EC 4.2.1.134). Genes: HACD3 (A0A4W4DS07), HACD1 (A0A4W4F8E0), HACD2 (A0A4W4G504)
  a very-long-chain (3R)-3-hydroxyacyl-CoA = a very-long-chain (2E)-enoyl-CoA + H2O [RHEA:45812]
  (3R)-hydroxyhexadecanoyl-CoA = (2E)-hexadecenoyl-CoA + H2O [RHEA:39159]

Pathway: fatty acid biosynthesis (lipid metabolism) in Electrophorus electricus.
